A KEGG organism pathway
Organism: Kosmotoga olearia (Prokaryotes > Bacteria > Thermotogota > Kosmotoga)
The steps and any description are KEGG's general ones. This genome's genes are matched to them by orthology.

Reaction sequence 1 (genes listed for only part of it):
Step 1: GTP => 2,5-Diamino-6-(5-phospho-D-ribosylamino)pyrimidin-4(3H)-one. GTP + 4 H2O <=> Formate + 2,5-Diamino-6-(5-phospho-D-ribosylamino)pyrimidin-4(3H)-one + 2 Orthophosphate (R00425, EC 3.5.4.25). Catalysed by 3,4-dihydroxy 2-butanone 4-phosphate synthase / GTP cyclohydrolase II: Kole_1233.
Step 2: 2,5-Diamino-6-(5-phospho-D-ribosylamino)pyrimidin-4(3H)-one => 5-Amino-6-(5'-phosphoribosylamino)uracil. 2,5-Diamino-6-(5-phospho-D-ribosylamino)pyrimidin-4(3H)-one + H2O <=> 5-Amino-6-(5'-phosphoribosylamino)uracil + Ammonia (R03459, EC 3.5.4.26). Catalysed by diaminohydroxyphosphoribosylaminopyrimidine deaminase / 5-amino-6-(5-phosphoribosylamino)uracil reductase: Kole_1231.
Step 3: 5-Amino-6-(5'-phosphoribosylamino)uracil => 5-Amino-6-(5'-phospho-D-ribitylamino)uracil. 5-Amino-6-(5'-phospho-D-ribitylamino)uracil + NADP+ <=> 5-Amino-6-(5'-phosphoribosylamino)uracil + NADPH + H+ (R03458, EC 1.1.1.193). Catalysed by diaminohydroxyphosphoribosylaminopyrimidine deaminase / 5-amino-6-(5-phosphoribosylamino)uracil reductase: Kole_1231.
Step 4: 5-Amino-6-(5'-phospho-D-ribitylamino)uracil => 5-Amino-6-(1-D-ribitylamino)uracil. Reaction R07280. No gene is listed for this step.
Step 5: New starting compound: D-Ribulose 5-phosphate => L-3,4-Dihydroxybutan-2-one 4-phosphate. D-Ribulose 5-phosphate <=> L-3,4-Dihydroxybutan-2-one 4-phosphate + Formate (R07281, EC 4.1.99.12). Catalysed by 3,4-dihydroxy 2-butanone 4-phosphate synthase / GTP cyclohydrolase II: Kole_1233.
Step 6: 5-Amino-6-(1-D-ribitylamino)uracil + L-3,4-Dihydroxybutan-2-one 4-phosphate => 6,7-Dimethyl-8-(D-ribityl)lumazine. 5-Amino-6-(1-D-ribitylamino)uracil + L-3,4-Dihydroxybutan-2-one 4-phosphate <=> 6,7-Dimethyl-8-(D-ribityl)lumazine + 2 H2O + Orthophosphate (R04457, EC 2.5.1.78). Catalysed by 6,7-dimethyl-8-ribityllumazine synthase: Kole_1234.
Step 7: 6,7-Dimethyl-8-(D-ribityl)lumazine => Riboflavin. 2 6,7-Dimethyl-8-(D-ribityl)lumazine <=> Riboflavin + 5-Amino-6-(1-D-ribitylamino)uracil (R00066, EC 2.5.1.9). Catalysed by riboflavin synthase: Kole_1232.
Step 8: Riboflavin => FMN. ATP + Riboflavin <=> ADP + FMN (R00549, EC 2.7.1.26). Catalysed by riboflavin kinase / FMN adenylyltransferase: Kole_2101.
Step 9: FMN => FAD. ATP + FMN <=> Diphosphate + FAD (R00161, EC 2.7.7.2). Catalysed by riboflavin kinase / FMN adenylyltransferase: Kole_2101.

Further reactions:
  Dimethylallyl diphosphate => Dimethylallyl phosphate. Dimethylallyl diphosphate + H2O <=> Dimethylallyl phosphate + Orthophosphate (R12896, EC 3.6.1.-). Catalysed by ADP-ribose diphosphatase: Kole_1715.

The pathway described above: Riboflavin metabolism - Kosmotoga olearia
KEGG pathway kol00740
Class: Metabolism > Metabolism of cofactors and vitamins
